Organism: Marinobacter antarcticus. Proteins placed by automatic annotation (unreviewed entries).

Sub-pathway: IMP from 5-formamido-1-(5-phospho-D-ribosyl)imidazole-4-carboxamide
Step 1 of 1: IMP cyclohydrolase (EC 3.5.4.10); phosphoribosylaminoimidazolecarboxamide formyltransferase (EC 2.1.2.3). Genes: purH (SAMN05216369_1011, A0A1M6QN02)
  IMP + H2O = 5-formamido-1-(5-phospho-D-ribosyl)imidazole-4-carboxamide [RHEA:18445]
  (6R)-10-formyltetrahydrofolate + 5-amino-1-(5-phospho-beta-D-ribosyl)imidazole-4-carboxamide = 5-formamido-1-(5-phospho-D-ribosyl)imidazole-4-carboxamide + (6S)-5,6,7,8-tetrahydrofolate [RHEA:22192]

Sub-pathway: N(1)-(5-phospho-D-ribosyl)glycinamide from 5-phospho-alpha-D-ribose 1-diphosphate
Step 1 of 2: amidophosphoribosyltransferase (EC 2.4.2.14). Genes: purF (SAMN05216369_2212, A0A1M6SRX5)
  5-phospho-beta-D-ribosylamine + L-glutamate + diphosphate = 5-phospho-alpha-D-ribose 1-diphosphate + L-glutamine + H2O [RHEA:14905]
Step 2 of 2: phosphoribosylamine--glycine ligase (EC 6.3.4.13). Genes: purD (SAMN05216369_1010, A0A1M6QN51)
  5-phospho-beta-D-ribosylamine + glycine + ATP = N(1)-(5-phospho-beta-D-ribosyl)glycinamide + ADP + phosphate + H(+) [RHEA:17453]

Sub-pathway: N(2)-formyl-N(1)-(5-phospho-D-ribosyl)glycinamide from N(1)-(5-phospho-D-ribosyl)glycinamide (10-formyl THF route)
Step 1 of 1: phosphoribosylglycinamide formyltransferase 1 (EC 2.1.2.2). Genes: purN (SAMN05216369_2360, A0A1M6TR21)
  N(1)-(5-phospho-beta-D-ribosyl)glycinamide + (6R)-10-formyltetrahydrofolate = N(2)-formyl-N(1)-(5-phospho-beta-D-ribosyl)glycinamide + (6S)-5,6,7,8-tetrahydrofolate + H(+) [RHEA:15053]

Sub-pathway: N(2)-formyl-N(1)-(5-phospho-D-ribosyl)glycinamide from N(1)-(5-phospho-D-ribosyl)glycinamide (formate route)
Step 1 of 1: phosphoribosylglycinamide formyltransferase 2 (EC 6.3.1.21). Genes: purT (SAMN05216369_3480, A0A1M6W491)
  N(1)-(5-phospho-beta-D-ribosyl)glycinamide + formate + ATP = N(2)-formyl-N(1)-(5-phospho-beta-D-ribosyl)glycinamide + ADP + phosphate + H(+) [RHEA:24829]

Sub-pathway: 5-amino-1-(5-phospho-D-ribosyl)imidazole from N(2)-formyl-N(1)-(5-phospho-D-ribosyl)glycinamide
Step 1 of 2: phosphoribosylformylglycinamidine synthase (EC 6.3.5.3). Genes: purL (SAMN05216369_3486, A0A1M6W5F4)
  N(2)-formyl-N(1)-(5-phospho-beta-D-ribosyl)glycinamide + L-glutamine + ATP + H2O = 2-formamido-N(1)-(5-O-phospho-beta-D-ribosyl)acetamidine + L-glutamate + ADP + phosphate + H(+) [RHEA:17129]
Step 2 of 2: phosphoribosylformylglycinamidine cyclo-ligase (EC 6.3.3.1). Genes: purM (SAMN05216369_2361, A0A1M6TR33)
  2-formamido-N(1)-(5-O-phospho-beta-D-ribosyl)acetamidine + ATP = 5-amino-1-(5-phospho-beta-D-ribosyl)imidazole + ADP + phosphate + H(+) [RHEA:23032]

Sub-pathway: 5-amino-1-(5-phospho-D-ribosyl)imidazole-4-carboxylate from 5-amino-1-(5-phospho-D-ribosyl)imidazole (N5-CAIR route)
Step 1 of 2: 5-(carboxyamino)imidazole ribonucleotide synthase (EC 6.3.4.18). Genes: purK (SAMN05216369_1756, A0A1M6RZR1)
  5-amino-1-(5-phospho-beta-D-ribosyl)imidazole + hydrogencarbonate + ATP = 5-carboxyamino-1-(5-phospho-D-ribosyl)imidazole + ADP + phosphate + 2 H(+) [RHEA:19317]
Step 2 of 2: 5-(carboxyamino)imidazole ribonucleotide mutase (EC 5.4.99.18). Genes: purE (SAMN05216369_1757, A0A1M6RZ42)
  5-carboxyamino-1-(5-phospho-D-ribosyl)imidazole + H(+) = 5-amino-1-(5-phospho-D-ribosyl)imidazole-4-carboxylate [RHEA:13193]

Sub-pathway: 5-amino-1-(5-phospho-D-ribosyl)imidazole-4-carboxamide from 5-amino-1-(5-phospho-D-ribosyl)imidazole-4-carboxylate
Step 1 of 2: phosphoribosylaminoimidazolesuccinocarboxamide synthase (EC 6.3.2.6). Genes: purC (SAMN05216369_2093, A0A1M6SJY9)
  5-amino-1-(5-phospho-D-ribosyl)imidazole-4-carboxylate + L-aspartate + ATP = (2S)-2-[5-amino-1-(5-phospho-beta-D-ribosyl)imidazole-4-carboxamido]succinate + ADP + phosphate + 2 H(+) [RHEA:22628]
Step 2 of 2: adenylosuccinate lyase (EC 4.3.2.2). Genes: SAMN05216369_2027 (A0A1M6SFK8)
  (2S)-2-[5-amino-1-(5-phospho-beta-D-ribosyl)imidazole-4-carboxamido]succinate = 5-amino-1-(5-phospho-beta-D-ribosyl)imidazole-4-carboxamide + fumarate [RHEA:23920]
  N(6)-(1,2-dicarboxyethyl)-AMP = fumarate + AMP [RHEA:16853]

Sub-pathway: formate from 10-formyl-5,6,7,8-tetrahydrofolate
Step 1 of 1: formyltetrahydrofolate deformylase (EC 3.5.1.10). Genes: purU (SAMN05216369_2415, A0A1M6TU10)
  (6R)-10-formyltetrahydrofolate + H2O = (6S)-5,6,7,8-tetrahydrofolate + formate + H(+) [RHEA:19833]

Pathway: IMP biosynthesis via de novo pathway (purine metabolism) in Marinobacter antarcticus.
